One subsystem of phaeogem Chrysoparadoxa australica, a genome-scale metabolic model of Chrysoparadoxa australica: 5 reactions and 11 genes.

reaction | equation | compartment | EC | gene rule | PMID
Nicotinamide amidohydrolase | nicotinamide + H2O -> ammonium + nicotinate | cytosol | - | (C_australica_Contig_15073_1_1) or (C_australica_Contig_8719_2_1) | -
Nicotinate D-ribonucleotide:pyrophosphate phosphoribosyltransferase | nicotinate + 5-phospho-α-D-ribose 1-diphosphate + ATP + H2O -> β-nicotinate D-ribonucleotide + diphosphate + ADP + phosphate | cytosol | - | C_australica_Contig_11944_1_1 and C_australica_Contig_263_16_13 | -
ATP:nicotinamide-nucleotide adenylyltransferase | β-nicotinate D-ribonucleotide + ATP + H+ -> nicotinate adenine dinucleotide + diphosphate | cytosol | - | (C_australica_Contig_791_8_1) or (C_australica_Contig_518_6_1) or (C_australica_Contig_4587_2_1) | -
Deamido-NAD+:L-glutamine amido-ligase (AMP-forming) | ATP + nicotinate adenine dinucleotide + L-glutamine + H2O -> H+ + L-glutamate + AMP + diphosphate + NAD+ | cytosol | - | (C_australica_Contig_9004_1_1) or (C_australica_Contig_1006_2_9) or (C_australica_Contig_7497_1_1) or (C_australica_Contig_13187_1_1) | -
NAD+ synthase | ammonium + ATP + nicotinate adenine dinucleotide -> H+ + AMP + diphosphate + NAD+ | cytosol | - | (C_australica_Contig_1006_2_9) or (C_australica_Contig_9004_1_1) or (C_australica_Contig_13187_1_1) or (C_australica_Contig_7497_1_1) | -

Subsystem: NAD salvage pathway I (PNC VI cycle)